Sucrose metabolism in Clostridium chauvoei JF4335

Class: Glycan biosynthesis. Proteins placed by automatic annotation (unreviewed entries).

Other members. Genes: CCH01_18710 (S6EM01)
